LPS core biosynthesis in Weeksella virosa DSM 16922

Class: Bacterial outer membrane biogenesis. Proteins placed by automatic annotation (unreviewed entries).

Member: lipid IVA 3-deoxy-D-manno-octulosonic acid transferase (EC 2.4.99.12). Genes: Weevi_0517 (F0NZA7)
  lipid IVA (E. coli) + CMP-3-deoxy-beta-D-manno-octulosonate = alpha-Kdo-(2->6)-lipid IVA (E. coli) + CMP + H(+) [RHEA:28066]
